Coenzyme metabolism > molybdenum cofactor biosynthesis
Ceratophyllum demersum, MapMan bin assignment (PLAZA 5.0)

Identifier: 7.1
Parent bin: Coenzyme metabolism
Child terms with annotated genes: Coenzyme metabolism > molybdenum cofactor biosynthesis > precursor Z biosynthesis (3); Coenzyme metabolism > molybdenum cofactor biosynthesis > molybdopterin biosynthesis (4); Coenzyme metabolism > molybdenum cofactor biosynthesis > molybdenum ion insertion (1); Coenzyme metabolism > molybdenum cofactor biosynthesis > modification (1)

Coenzyme metabolism > molybdenum cofactor biosynthesis > precursor Z biosynthesis (3):
- CDE10G0236
- CDE06G1615
- CDE10G0916

Coenzyme metabolism > molybdenum cofactor biosynthesis > molybdopterin biosynthesis (4):
CDE02G3733, CDE04G1472, CDE06G1918, CDE11G0405

Coenzyme metabolism > molybdenum cofactor biosynthesis > molybdenum ion insertion (1):
CDE02G2133

Coenzyme metabolism > molybdenum cofactor biosynthesis > modification (1):
- CDE02G3212
